Pathway: Virion - Flavivirus and Alphavirus - Leucoraja erinaceus (little skate)
KEGG pathway leri03264
Organism: Leucoraja erinaceus (little skate) (Eukaryotes > Animals > other Vertebrates > Cartilaginous fishes)
Derived from the reference map by orthology, which does not show that the pathway is active here.
Class: Genetic Information Processing > Information processing in viruses

Genes
- tyro3 (129700474): tyrosine-protein kinase receptor TYRO3 [K05116; EC 2.7.10.1]
- 129693977: C-type lectin domain family 4 member L/M [K06563]
- phb1 (129710373): prohibitin [K17080]
- 129711572: matrix remodeling-associated protein 8 [K24402]
